Fructose and mannose metabolism in Lactobacillus fermentum 28 3 CHN
Subsystem of AGORA2 Lactobacillus fermentum 28 3 CHN, a genome-scale metabolic model of Lactobacillus fermentum 28 3 CHN, version 2.01. It holds 15 reactions and 25 genes.
Reactions are grouped by the subsystem they have in other AGORA2 strains.

reaction | equation | compartment | EC | gene rule | PMID
ATP:erythritol 4-phosphotransferase | ATP + Erythritol <=> ADP + D-Erythritol 4-phosphate | cytoplasm | - | HMPREF0513_RS05135 or glpK | -
Mannose-6-Phosphate Isomerase | D-Mannose 6-phosphate <=> D-Fructose 6-phosphate | cytoplasm | 5.3.1.8 | HMPREF0513_RS05680 or WP_004563252.1 | -
ADP:D-fructose-6-phosphate 1-phosphotransferase | ADP + D-Fructose 6-phosphate <=> AMP + D-Fructose 1,6-bisphosphate + H+ | cytoplasm | - | HMPREF0513_RS02050 or WP_003685479.1 or HMPREF0513_RS02315 or WP_003685394.1 or HMPREF0513_RS02295 or WP_003685470.1 | -
ITP:D-fructose-6-phosphate 1-phosphotransferase | D-Fructose 6-phosphate + ITP(3-) <=> D-Fructose 1,6-bisphosphate + H+ + IDP(3-) | cytoplasm | - | HMPREF0513_RS07540 or HMPREF0513_RS03765 | -
D-Fructose-6-phosphate D-erythrose-4-phosphate-lyase | D-Fructose 6-phosphate + phosphate => Acetyl phosphate + D-Erythrose 4-phosphate + H2O | cytoplasm | 4.1.2.22 | HMPREF0513_RS02340 | -
sorbitol-6-phosphate dehydrogenase | NAD+ + D-Sorbitol 6-phosphate <=> D-Fructose 6-phosphate + H+ + NADH | cytoplasm | 1.1.1.140 | HMPREF0513_RS03805 or HMPREF0513_RS03805 | -
UTP:D-Fructose-6-Phosphate 1-Phosphotransferase | D-Fructose 6-phosphate + UTP => D-Fructose 1,6-bisphosphate + H+ + UDP | cytoplasm | - | HMPREF0513_RS07540 or HMPREF0513_RS03765 | -
Alpha-galactosidase (EC 3.2.1.22) | H2O + mannotriose (beta-1,4) <=> D-Galactose + Melibiose | cytoplasm | 3.2.1.22 | HMPREF0513_RS02490 or WP_003685537.1 | -
Rhamnulose-1-phosphate aldolase | L-Rhamnulose 1-phosphate <=> Dihydroxyacetone phosphate + (S)-lactaldehyde | cytoplasm | 4.1.2.19 | HMPREF0513_RS02340 | -
salicylaldehyde:NAD+ oxidoreductase | H2O + NAD+ + Salicylaldehyde <=> 2 H+ + NADH + Salicylic acid, o-Hydroxybenzoic acid | cytoplasm | - | HMPREF0513_RS00810 or FA028_RS06850 | -
Triokinase | ATP + D-Glyceraldehyde => ADP + Glyceraldehyde 3-phosphate + H+ | cytoplasm | 2.7.1.28 | HMPREF0513_RS07035 or WP_003685982.1 | -
xylose isomerase | D-glucose <=> D-Fructose | cytoplasm | 5.3.1.5 | HMPREF0513_RS05615 or WP_003685801.1 or WP_003686756.1 or HMPREF0513_RS09625 | -
Hexokinase (D-Fructose:ATP) | ATP + D-Fructose => ADP + D-Fructose 6-phosphate + H+ | cytoplasm | 2.7.1.1, 2.7.1.4 | - | -
Ketohexokinase | ATP + D-Fructose => ADP + D-Fructose 1-phosphate + H+ | cytoplasm | 2.7.1.3 | HMPREF0513_RS01820 | -
UTP:D-Tagatose 6-phosphate 1-phosphotransferase | D-Tagatose 6-phosphate + UTP <=> H+ + D-Tagatose 1,6-biphosphate + UDP | cytoplasm | - | HMPREF0513_RS07540 or HMPREF0513_RS03765 | -